# Dioxin degradation - Castellaniella defragrans
KEGG pathway cdn00621
Organism: Castellaniella defragrans (Prokaryotes > Bacteria > Betaproteobacteria > Castellaniella)
Projected from a reference pathway through KEGG orthologs, so not all of it need apply to this organism.
Class: Metabolism > Xenobiotics biodegradation and metabolism

Reactions
* 2-Hydroxy-2,4-pentadienoate => 4-Hydroxy-2-oxopentanoate. 2-Hydroxy-2,4-pentadienoate + H2O <=> 4-Hydroxy-2-oxopentanoate (R02601, EC 4.2.1.80). Catalysed by 2-oxopent-4-enoate/cis-2-oxohex-4-enoate hydratase: BN940_01166, BN940_04316.
* 4-Hydroxy-2-oxopentanoate => Pyruvate + Acetaldehyde. Acetaldehyde + Pyruvate <=> 4-Hydroxy-2-oxopentanoate (R00750, EC 4.1.3.39). Catalysed by 4-hydroxy-2-oxovalerate/4-hydroxy-2-oxohexanoate aldolase: BN940_14431.
* Acetaldehyde => Acetyl-CoA. Acetaldehyde + CoA + NAD+ <=> Acetyl-CoA + NADH + H+ (R00228, EC 1.2.1.10). Catalysed by acetaldehyde/propanal dehydrogenase: BN940_14426.
* 2-Hydroxymuconate <=> gamma-Oxalocrotonate (R03966, EC 5.3.2.6). Catalysed by 4-oxalocrotonate tautomerase: BN940_04306, BN940_15181, small molecule metabolism (BN940_17246).
* gamma-Oxalocrotonate => 2-Hydroxy-2,4-pentadienoate. gamma-Oxalocrotonate <=> 2-Hydroxy-2,4-pentadienoate + CO2 (R02602, EC 4.1.1.77). Catalysed by 2-oxo-3-hexenedioate decarboxylase: BN940_01171, BN940_04311.
